A KEGG organism pathway
Organism: Gracilibacillus caseinilyticus (Prokaryotes > Bacteria > Bacilli > Gracilibacillus)
Genes are placed on KEGG's reference pathway by orthology. The organism may not use every step.

Reaction sequence 1
1. L-Arginine => Agmatine. L-Arginine <=> Agmatine + CO2 (R00566, EC 4.1.1.19). Catalysed by arginine decarboxylase: MUN88_18405.
2. Agmatine => Putrescine. Agmatine + H2O <=> Putrescine + Urea (R01157, EC 3.5.3.11). Catalysed by agmatinase: speB (MUN88_09280).
3. New starting compound: S-Adenosyl-L-methionine => S-Adenosylmethioninamine. S-Adenosyl-L-methionine + H+ <=> S-Adenosylmethioninamine + CO2 (R00178, EC 4.1.1.50). Catalysed by S-adenosylmethionine decarboxylase: speD (MUN88_13960).
4. S-Adenosylmethioninamine + Putrescine => Spermidine. S-Adenosylmethioninamine + Putrescine <=> 5'-Methylthioadenosine + Spermidine (R01920, EC 2.5.1.16). Catalysed by spermidine synthase: speE (MUN88_09275), MUN88_13830.

Reaction sequence 2
1. L-Glutamate => L-Glutamyl 5-phosphate. ATP + L-Glutamate <=> ADP + L-Glutamyl 5-phosphate (R00239, EC 2.7.2.11). Catalysed by glutamate 5-kinase: proB (MUN88_16835).
2. L-Glutamyl 5-phosphate => L-Glutamate 5-semialdehyde. L-Glutamate 5-semialdehyde + Orthophosphate + NADP+ <=> L-Glutamyl 5-phosphate + NADPH + H+ (R03313, EC 1.2.1.41). Catalysed by glutamate-5-semialdehyde dehydrogenase: MUN88_16830.
3. L-Glutamate 5-semialdehyde <=> (S)-1-Pyrroline-5-carboxylate. L-Glutamate 5-semialdehyde <=> (S)-1-Pyrroline-5-carboxylate + H2O (R03314). Non-enzymatic.
4. (S)-1-Pyrroline-5-carboxylate <=> L-Proline. L-Proline + NADP+ <=> (S)-1-Pyrroline-5-carboxylate + NADPH + H+ (R01251, EC 1.5.1.2). Catalysed by pyrroline-5-carboxylate reductase: proC (MUN88_05620).

Reaction sequence 3 (genes listed for only part of it)
1. L-Ornithine <=> L-Glutamate 5-semialdehyde. L-Ornithine + 2-Oxoglutarate <=> L-Glutamate 5-semialdehyde + L-Glutamate (R00667, EC 2.6.1.13). Catalysed by ornithine--oxo-acid transaminase: MUN88_00510.
2. L-Glutamate 5-semialdehyde <=> (S)-1-Pyrroline-5-carboxylate. L-Glutamate 5-semialdehyde <=> (S)-1-Pyrroline-5-carboxylate + H2O (R03314). Non-enzymatic.
3. (S)-1-Pyrroline-5-carboxylate <=> L-Proline. L-Proline + NAD+ <=> (S)-1-Pyrroline-5-carboxylate + NADH + H+ (R01248, EC 1.5.1.2). Catalysed by pyrroline-5-carboxylate reductase: proC. Alternatively: Reaction R01251 (proC), as in step 4 of reaction sequence 2.
4. L-Proline => (S)-1-Pyrroline-5-carboxylate. Reaction R01253. No gene is listed for this step.

Further reactions
  N4-Acetylaminobutanal => 4-Acetamidobutanoate. N4-Acetylaminobutanal + NAD+ + H2O <=> 4-Acetamidobutanoate + NADH + H+ (R05050, EC 1.2.1.3). Catalysed by aldehyde dehydrogenase (NAD+): MUN88_10580, MUN88_18845.
  4-Guanidinobutanamide => 4-Guanidinobutanoate. 4-Guanidinobutanamide + H2O <=> 4-Guanidinobutanoate + Ammonia (R03180, EC 3.5.1.4). Catalysed by amidase: MUN88_03710, MUN88_04085.
  4-Aminobutyraldehyde => 4-Aminobutanoate. 4-Aminobutyraldehyde + NADP+ + H2O <=> 4-Aminobutanoate + NADPH + H+ (R01986, EC 1.2.1.3). Catalysed by aldehyde dehydrogenase (NAD+): MUN88_10580, MUN88_18845.
  4-Aminobutyraldehyde => 4-Aminobutanoate. 4-Aminobutyraldehyde + NAD+ + H2O <=> 4-Aminobutanoate + NADH + H+ (R02549, EC 1.2.1.3). Catalysed by aldehyde dehydrogenase (NAD+): MUN88_10580, MUN88_18845.
  Creatinine <=> Creatine. Creatinine + H2O <=> Creatine (R01884, EC 3.5.2.10). Catalysed by creatinine amidohydrolase: MUN88_07515.
  Creatinine => N-Methylhydantoin. Creatinine + H2O <=> N-Methylhydantoin + Ammonia (R02922, EC 3.5.4.21). Catalysed by cytosine/creatinine deaminase: MUN88_07540, MUN88_07545, codA (MUN88_10615), MUN88_10845.
  L-1-Pyrroline-3-hydroxy-5-carboxylate => Hydroxyproline. Hydroxyproline + NAD+ <=> L-1-Pyrroline-3-hydroxy-5-carboxylate + NADH + H+ (R03291, EC 1.5.1.2). Catalysed by pyrroline-5-carboxylate reductase: proC.
  L-1-Pyrroline-3-hydroxy-5-carboxylate => Hydroxyproline. Hydroxyproline + NADP+ <=> L-1-Pyrroline-3-hydroxy-5-carboxylate + NADPH + H+ (R03293, EC 1.5.1.2). Catalysed by pyrroline-5-carboxylate reductase: proC.
  L-erythro-4-Hydroxyglutamate => (4R)-4-Hydroxy-2-oxoglutarate. L-erythro-4-Hydroxyglutamate + 2-Oxoglutarate <=> (4R)-4-Hydroxy-2-oxoglutarate + L-Glutamate (R05052, EC 2.6.1.1). Catalysed by aspartate aminotransferase: MUN88_16305.
  L-erythro-4-Hydroxyglutamate => (4R)-4-Hydroxy-2-oxoglutarate. D-Aspartate + (4R)-4-Hydroxy-2-oxoglutarate <=> Oxaloacetate + L-erythro-4-Hydroxyglutamate (R05053, EC 2.6.1.21). Catalysed by D-alanine transaminase: dat (MUN88_11070).
  Peptide => L-Proline. Peptide + H2O <=> L-Proline + Peptide (R00135, EC 3.4.11.5). Catalysed by proline iminopeptidase: MUN88_12195.

Compounds on the reference map, across all species
Peptide; S-Adenosyl-L-methionine; Pyruvate; L-Glutamate; Glyoxylate; L-Arginine; L-Ornithine; Urea; Putrescine; L-Proline; Agmatine; Sarcosine; p-Coumaroyl-CoA; Creatine; Spermidine; 4-Aminobutanoate; Feruloyl-CoA; 5-Aminopentanoate; N-Carbamoylputrescine; L-Aspartate 4-semialdehyde; Nitric oxide; 4-Aminobutyraldehyde; Guanidinoacetate; Spermine; D-Proline; Creatinine; Homocarnosine; 1,3-Diaminopropane; 4-Guanidinobutanoate; N-Carbamoylsarcosine; 5-Amino-2-oxopentanoic acid; S-Adenosylmethioninamine; Hydroxyproline; L-Glutamate 5-semialdehyde; N-Acetyl-L-glutamate 5-semialdehyde; Nopaline; Phosphocreatine; N-Methylhydantoin; 4-Guanidinobutanal; N-Acetylputrescine; 4-Acetamidobutanoate; 4-Guanidinobutanamide; Phosphoguanidinoacetate; L-Glutamyl 5-phosphate; N2-Succinyl-L-arginine; Norspermidine; N2-Succinyl-L-ornithine; 1-Pyrroline-2-carboxylate; 5-Guanidino-2-oxopentanoate; (S)-1-Pyrroline-5-carboxylate; Octopine; L-1-Pyrroline-3-hydroxy-5-carboxylate; trans-3-Hydroxy-L-proline; N-Succinyl-L-glutamate; N-Succinyl-L-glutamate 5-semialdehyde; N(omega)-Hydroxyarginine; N4-Acetylaminobutanal; L-4-Hydroxyglutamate semialdehyde; L-Arginine phosphate; (4R)-4-Hydroxy-2-oxoglutarate; L-erythro-4-Hydroxyglutamate; Feruloylputrescine; gamma-L-Glutamylputrescine; gamma-Glutamyl-gamma-aminobutyraldehyde; 4-(L-gamma-Glutamylamino)butanoate; Carboxyspermidine; Carboxynorspermidine; p-Coumaroylputrescine; cis-3-Hydroxy-L-proline; N1-(3-Aminopropyl)agmatine; N1-[(S)-3-amino-3-carboxypropyl]agmatine

Name of this pathway: Arginine and proline metabolism - Gracilibacillus caseinilyticus
KEGG pathway gcs00330
Class: Metabolism > Amino acid metabolism

Modules complete in this genome
  Polyamine biosynthesis, arginine => agmatine => putrescine => spermidine (M00133)
  Proline biosynthesis, glutamate => proline (M00015)

Related pathways
  Citrate cycle (TCA cycle); Arginine biosynthesis; Alanine, aspartate and glutamate metabolism; Glycine, serine and threonine metabolism; Cysteine and methionine metabolism; Lysine degradation; beta-Alanine metabolism; D-Amino acid metabolism; Glutathione metabolism; Glyoxylate and dicarboxylate metabolism; Butanoate metabolism; Pantothenate and CoA biosynthesis
